Protein ubiquitination in Psophia crepitans

Class: Protein modification. Proteins placed by automatic annotation (unreviewed entries).

Member: small monomeric GTPase (EC 3.6.5.2). Genes: Rab40c (PSOCRE_R14071, A0A7K9X260)
  GTP + H2O = GDP + phosphate + H(+) [RHEA:19669]
Member: non-specific serine/threonine protein kinase (EC 2.7.11.1). Genes: Dcaf1 (PSOCRE_R02601, A0A7K9XGI2)
  L-threonyl-[protein] + ATP = O-phospho-L-threonyl-[protein] + ADP + H(+) [RHEA:46608]
  L-seryl-[protein] + ATP = O-phospho-L-seryl-[protein] + ADP + H(+) [RHEA:17989]
Other members. Genes: Dtx4 (PSOCRE_R08397, A0A7K9WXB5), Anapc2 (PSOCRE_R04733, A0A7K9WYA5), Klhl36 (PSOCRE_R13513, A0A7K9WYZ7), Socs7 (PSOCRE_R05877, A0A7K9WZL3), Trip12 (PSOCRE_R01004, A0A7K9X0B9), Ttc3 (PSOCRE_R11012, A0A7K9X0C1), Rnf20 (PSOCRE_R10082, A0A7K9X0E1), Cbll1 (PSOCRE_R02314, A0A7K9X0J6), Rnf114 (PSOCRE_R12623, A0A7K9X118), Cul1 (PSOCRE_R11676, A0A7K9X124), Spop (PSOCRE_R08464, A0A7K9X1F8), Ltn1_0 (PSOCRE_R08606, A0A7K9X1I3), Ltn1_1 (PSOCRE_R08607, A0A7K9X1T6), Smurf1 (PSOCRE_R07518, A0A7K9X258), Rnf166 (PSOCRE_R05898, A0A7K9X295), Hecw1 (PSOCRE_R13990, A0A7K9X2F7), Rnf185 (PSOCRE_R05967, A0A7K9X2Z9), Rnf182_0 (PSOCRE_R03709, A0A7K9X314), Siah3 (PSOCRE_R06666, A0A7K9X3A0), Prpf19 (PSOCRE_R08769, A0A7K9X3B0), Cul3 (PSOCRE_R13285, A0A7K9X3K8), Asb15 (PSOCRE_R14250, A0A7K9X489), Fbxo25 (PSOCRE_R12921, A0A7K9X574), Rbck1 (PSOCRE_R07226, A0A7K9X638), Rnf182_1 (PSOCRE_R03088, A0A7K9X690), Rnf138 (PSOCRE_R14417, A0A7K9X6M7), Asb13 (PSOCRE_R13115, A0A7K9X761), Rnf125 (PSOCRE_R14712, A0A7K9X771), Ddb1 (PSOCRE_R02507, A0A7K9X8K1), Znrf3 (PSOCRE_R08677, A0A7K9X9G6), Cul2 (PSOCRE_R04318, A0A7K9X9M9), Kctd21 (PSOCRE_R11428, A0A7K9X9T7), Asb1 (PSOCRE_R05338, A0A7K9XA86), Dtx2 (PSOCRE_R04146, A0A7K9XAW9), Ubac1 (PSOCRE_R08281, A0A7K9XAZ4), Uhrf2 (PSOCRE_R05668, A0A7K9XB22), Tiparp (PSOCRE_R04879, A0A7K9XBW8), Tulp4 (PSOCRE_R05627, A0A7K9XCP1), Rnf146 (PSOCRE_R04053, A0A7K9XCW0), Wsb1 (PSOCRE_R09223, A0A7K9XD54), Spsb4 (PSOCRE_R02461, A0A7K9XDD0), Socs5 (PSOCRE_R04655, A0A7K9XDD5), Uba6 (PSOCRE_R03155, A0A7K9XDI6), Asb12 (PSOCRE_R06896, A0A7K9XE04), Nedd4 (PSOCRE_R07465, A0A7K9XE44), Sh3rf1 (PSOCRE_R09766, A0A7K9XE90), Dtx3l_0 (PSOCRE_R13527, A0A7K9XEA0), Asb3 (PSOCRE_R12128, A0A7K9XEA8), Cbl (PSOCRE_R08415, A0A7K9XEC5), Asb5 (PSOCRE_R03691, A0A7K9XFE0), Cish (PSOCRE_R02600, A0A7K9XG09), Fbxo5 (PSOCRE_R09626, A0A7K9XG61), Klhl3 (PSOCRE_R03103, A0A7K9XGC3), Cul4a (PSOCRE_R12163, A0A7K9XGW7), Sh3rf3 (PSOCRE_R01118, A0A7K9XHB7), Klhl17 (PSOCRE_R12328, A0A7K9XIX2), Hectd1 (PSOCRE_R00723, A0A7K9XJB9), Traf6 (PSOCRE_R02640, A0A7K9XJE3), Mylip (PSOCRE_R13813, A0A7K9XJS3), Rnf43 (PSOCRE_R13042, A0A7K9XKF8), Socs4 (PSOCRE_R13731, A0A7K9XKW5), Rnf182_2 (PSOCRE_R13703, A0A7K9XL06), Neurl2 (PSOCRE_R13751, A0A7K9XLL8), Asb10 (PSOCRE_R12032, A0A7K9XMN4), Dtx1 (PSOCRE_R05730, A0A7K9XMP8), Asb6 (PSOCRE_R12394, A0A7K9XMV0), Klhl22 (PSOCRE_R10214, A0A7K9XNC8), Mib1 (PSOCRE_R04712, A0A7K9XNV7), Dtx3l_1 (PSOCRE_R02063, A0A7K9XPB3), Uhrf1 (PSOCRE_R06869, A0A7K9XPZ7), Nedd4l (PSOCRE_R02049, A0A7K9XQA2), Socs1_1 (PSOCRE_R01277, A0A7K9XQF0), Mkrn1 (PSOCRE_R05743, A0A7K9XQX5), Asb18 (PSOCRE_R03290, A0A7K9XR09), Dcaf13 (PSOCRE_R12543, A0A7K9XRZ9), Asb14 (PSOCRE_R06249, A0A7K9XS52), Wsb2 (PSOCRE_R14324, A0A7K9XSM9), Anapc16 (PSOCRE_R10583, A0A7K9XSN4), Cul4b (PSOCRE_R06076, A0A7K9XT31), Siah1 (PSOCRE_R12883, A0A7K9XT74), Fbxo43 (PSOCRE_R00499, A0A7K9XTC0), Asb2 (PSOCRE_R11804, A0A7K9XTW6), Rnf2 (PSOCRE_R09681, A0A7K9XU82), Socs3 (PSOCRE_R05720, A0A7K9XUH4), Klhl25 (PSOCRE_R04821, A0A7K9XUI3), Ube4a (PSOCRE_R13898, A0A7K9XUX5), March11 (PSOCRE_R03755, A0A7K9XVT7), Ube4b (PSOCRE_R03187, A0A7K9XW48), Siah2 (PSOCRE_R01846, A0A7K9XW99), Asb7 (PSOCRE_R13353, A0A7K9XWK5), Asb9 (PSOCRE_R05104, A0A7K9XX33), Klhl21 (PSOCRE_R07238, A0A7K9XXI8), Rnf152 (PSOCRE_R14393, A0A7K9XXS2), Asb11 (PSOCRE_R05109, A0A7K9XXU2), Fbxo32 (PSOCRE_R09971, A0A7K9XY98), Socs6 (PSOCRE_R10185, A0A7K9XYP9), Cblb (PSOCRE_R08663, A0A7K9XYQ6), Spsb3 (PSOCRE_R12371, A0A7K9XYX0), Klhl15 (PSOCRE_R11485, A0A7K9XZ57), Asb4 (PSOCRE_R08088, A0A7K9XZ69), Spsb1 (PSOCRE_R03192, A0A7K9XZK0), Rad18 (PSOCRE_R09299, A0A7K9XZL3), Ubr1 (PSOCRE_R07697, A0A7K9XZY4), Fbxo31 (PSOCRE_R09161, A0A7K9Y1K3)
